Pathway: mRNA surveillance pathway - Ischnura elegans (blue-tailed damselfly)
KEGG pathway iel03015
Organism: Ischnura elegans (blue-tailed damselfly) (Eukaryotes > Animals > Insects > other Insecta)
Genes are placed on KEGG's reference pathway by orthology. The organism may not use every step.
Class: Genetic Information Processing > Translation

[Interactions and regulation (reference wiring, genes placed by orthology)]
- Cbp80 binds Cbp20 and Upf1.
- Cpsf5 binds Cpsf6.
- The complex of LOC124160887 + Cpsf73 + Cpsf100 + Cpsf160 + Clp binds the complex of Wdr33 + Wdr82 + 124154041 [PPP1C]/124156180 [PPP1C] + Ssu72.
- 124153811 [NXF]/124154245 [NXF] binds Nxt1.
- Sym binds the complex of CstF50 + CstF64 + su(f).
- 124167292 [MSI]/124167603 [MSI]/124163788 [MSI] binds pAbp.
- eRF1 binds the complex of Upf1 + Upf2.
- The complex of Upf1 + Upf2 binds eRF3.
- eRF3 binds pAbp.
- nonC binds tws group (tws, wdb, 124154100 [PPP2C], LOC124157866, LOC124171874, Pp2A-29B, 124154487 [PPP2R3], LOC124168482).
- nonC activates Upf1 by phosphorylation and binding.
- tws group binds Smg5 and Smg6.
- Smg5 binds Upf1.
- Smg6 binds Upf1.
- HBS1 binds pelo.

[Genes]
- Cbp80 (124167232): nuclear cap-binding protein subunit 1 [K12882]
- Cbp20 (124161284): nuclear cap-binding protein subunit 2 [K12883]
- tsu (124165405): RNA-binding protein 8A [K12876]
- mago (124168646): protein mago nashi homolog [K12877]
- btz (124156561): protein CASC3-like isoform X1 [K14323]
- LOC124167874 (124167874): eukaryotic initiation factor 4A-III [K13025; EC 5.6.2.7]
- Bin1 (124164833): histone deacetylase complex subunit SAP18 [K14324]
- Pnn (124166584): pinin isoform X1 [K13114]
- LOC124169225 (124169225): RNA-binding protein with serine-rich domain 1-B-like [K14325]
- LOC124165119 (124165119): THO complex subunit 4-like [K12881]
- Dbp80 (124163738): DEAD-box helicase Dbp80 [K18655; EC 5.6.2.7]
- Gle1 (124158529): mRNA export factor GLE1 [K18723]
- 124153811: nuclear RNA export factor 1-like [K14284]
- 124154245: nuclear RNA export factor 1-like [K14284]
- Nxt1 (124158914): NTF2-related export protein isoform X1 [K14285]
- Hel25E (124168889): ATP-dependent RNA helicase WM6 [K12812; EC 5.6.2.7]
- Pym (124158750): partner of Y14 and mago [K14294]
- 124168533: mRNA-capping enzyme [K13917; EC 2.7.7.50, 3.6.1.74]
- Rnmt (124165598): mRNA cap guanine-N7 methyltransferase [K00565; EC 2.1.1.56]
- LOC124159280 (124159280): RNA-binding protein cabeza-like isoform X1 [K13098]
- LOC124158208 (124158208): TAR DNA-binding protein 43-like [K23600]
- 124153956: LOW QUALITY PROTEIN: polyadenylate-binding protein 2-like [K14396]
- Pabp2 (124162550): polyadenylate-binding protein 2-like isoform X1 [K14396]
- Cpsf5 (124157165): cleavage and polyadenylation specificity factor subunit 5 isoform X1 [K14397]
- Cpsf6 (124162739): cleavage and polyadenylation specificity factor subunit 6 isoform X1 [K14398]
- hrg (124167307): poly(A) polymerase beta isoform X1 [K14376; EC 2.7.7.19]
- cbc (124157312): protein CLP1 homolog [K14399; EC 2.7.1.78]
- Cpsf160 (124156620): cleavage and polyadenylation specificity factor subunit 1 isoform X1 [K14401]
- Cpsf100 (124167848): probable cleavage and polyadenylation specificity factor subunit 2 [K14402]
- Cpsf73 (124157590): cleavage and polyadenylation specificity factor 73 [K14403; EC 3.1.27.-]
- Clp (124157783): cleavage and polyadenylation specificity factor subunit 4 isoform X1 [K14404]
- LOC124160887 (124160887): pre-mRNA 3'-end-processing factor FIP1 isoform X1 [K14405]
- Wdr33 (124164553): pre-mRNA 3' end processing protein WDR33 [K15542]
- Wdr82 (124168969): WD repeat-containing protein 82 [K14962]
- 124154041: serine/threonine-protein phosphatase PP1-beta catalytic subunit [K06269; EC 3.1.3.16]
- 124156180: serine/threonine-protein phosphatase alpha-2 isoform [K06269; EC 3.1.3.16]
- Ssu72 (124163204): RNA polymerase II subunit A C-terminal domain phosphatase SSU72 [K15544; EC 3.1.3.16]
- CstF50 (124163402): cleavage stimulation factor subunit 1 [K14406]
- CstF64 (124168010): cleavage stimulation factor subunit 2 tau variant isoform X1 [K14407]
- su(f) (124153986): protein suppressor of forked isoform X1 [K14408]
- Sym (124154464): symplekin [K06100]
- 124167292: heterogeneous nuclear ribonucleoprotein 27C-like isoform X1 [K14411]
- 124167603: RNA-binding protein Musashi homolog Rbp6 [K14411]
- 124163788: RNA-binding protein Musashi homolog 2-like isoform X1 [K14411]
- pAbp (124154025): polyadenylate-binding protein 4-like [K13126]
- eRF1 (124155892): eukaryotic peptide chain release factor subunit 1 isoform X1 [K03265]
- eRF3 (124169782): eukaryotic peptide chain release factor GTP-binding subunit ERF3A isoform X1 [K03267]
- Upf1 (124167374): regulator of nonsense transcripts 1 [K14326; EC 5.6.2.5, 5.6.2.3]
- Upf2 (124170743): regulator of nonsense transcripts 2 isoform X1 [K14327]
- nonC (124166025): serine/threonine-protein kinase SMG1 [K08873; EC 2.7.11.1]
- Smg5 (124167231): protein SMG5 [K11125]
- Smg6 (124159369): telomerase-binding protein EST1A isoform X1 [K11124; EC 3.1.-.-]
- 124154100: serine/threonine-protein phosphatase 2A catalytic subunit alpha isoform-like [K04382; EC 3.1.3.16]
- LOC124157866 (124157866): serine/threonine-protein phosphatase 2A catalytic subunit beta isoform-like [K04382; EC 3.1.3.16]
- LOC124171874 (124171874): serine/threonine-protein phosphatase 2A catalytic subunit beta isoform [K04382; EC 3.1.3.16]
- Pp2A-29B (124158050): serine/threonine-protein phosphatase 2A 65 kDa regulatory subunit A alpha isoform [K03456]
- tws (124154060): protein phosphatase PP2A 55 kDa regulatory subunit isoform X1 [K04354]
- 124154487: serine/threonine-protein phosphatase 2A regulatory subunit B'' subunit gamma-like [K11583]
- wdb (124168256): serine/threonine-protein phosphatase 2A 56 kDa regulatory subunit epsilon isoform [K11584]
- LOC124168482 (124168482): serine/threonine-protein phosphatase 2A 56 kDa regulatory subunit gamma isoform-like isoform X1 [K11584]
- HBS1 (124159363): protein HBS1 isoform X1 [K14416]
- pelo (124158756): protein pelota [K06965]
